Beta-alanine biosynthesis II

Organism: Eragrostis tef
Source: Plant Reactome R-ETE-1119445; GO: obsolete beta-alanine biosynthetic process via 3-hydroxypropionate (GO:0033395)

Inferred computationally, by protein orthology, from the curated rice pathway; names of forms and residue numbers follow that pathway's proteins.

Part of: Amino acid biosynthesis

Steps (the source gives no order; links and order are inferred where one step's product is used by another):

Reaction 1: FAD+propionyl-CoA->FADH2+Aacrylyl-CoA
Reaction: FAD + PROP-CoA -> FADH2 + acryloyl-CoA
Location: mitochondrial matrix
Catalyst: acyl-CoA dehydrogenase, oxidoreductase activity, acting on the CH-CH group of donors (EC 1.3)
Where:
  PROP-CoA = propionyl-CoA(4-)
  acyl-CoA dehydrogenase = any of Homologues of acyl-coenzyme A oxidase (LOC_OS11G39220.1), Homologues of glutaryl-CoA dehydrogenase (LOC_OS01G06600.1)
  Homologues of acyl-coenzyme A oxidase (LOC_OS11G39220.1) = any of Et_6B_048966, Et_6A_046924
  Homologues of glutaryl-CoA dehydrogenase (LOC_OS01G06600.1) = any of Et_3A_026371, Et_3B_030720
Next: step 2

Reaction 2: acrylyl-CoA+H2O->3-hydroxypropionyl-CoA
Reaction: acryloyl-CoA + H2O -> 3-hydroxypropionyl-CoA
Location: mitochondrial matrix
Catalyst: Homologues of enoyl-CoA hydratase (LOC_Os02g17390), enoyl-CoA hydratase activity (EC 4.2.1.17)
Where:
  3-hydroxypropionyl-CoA = 3-hydroxypropanoyl-CoA
  Homologues of enoyl-CoA hydratase (LOC_Os02g17390) = any of Et_1B_012100, Et_1A_007297

Participating genes (6): Et_1A_007297, Et_1B_012100, Et_3A_026371, Et_3B_030720, Et_6A_046924, Et_6B_048966